One subsystem of EMBL GEMs Sphingopyxis granuli TFA, a genome-scale metabolic model of Sphingopyxis granuli TFA: 48 reactions and 29 genes.
The model file names no subsystems; reactions are grouped by the subsystem or pathway that their identifiers have in BiGG, VMH, KEGG or MetaCyc, so a group may be only a fragment of its pathway.

1. 2 Phosphoglycolate transport inout via proton symport
   H+ [extracellular space] + 2-Phosphoglycolate [extracellular space] <-> 2-Phosphoglycolate [cytosol] + H+ [cytosol]

2. 6 Phospho D gluconate transport inout via proton symport
   H+ [extracellular space] + 6-Phospho-D-gluconate [extracellular space] <-> 6-Phospho-D-gluconate [cytosol] + H+ [cytosol]

3. Adenosine transport in via proton symport
   Adenosine [extracellular space] + H+ [extracellular space] -> Adenosine [cytosol] + H+ [cytosol]
   Genes: WP_067107239.1

4. L-arabinose transport via proton symport
   L-Arabinose [extracellular space] + H+ [extracellular space] <-> L-Arabinose [cytosol] + H+ [cytosol]
   Genes: WP_067182476.1

5. L aspartate reversible transport via proton symport
   L-Aspartate [extracellular space] + H+ [extracellular space] <-> L-Aspartate [cytosol] + H+ [cytosol]
   Genes: WP_067181885.1

6. R R  butanediol transport
   R R 2 3 Butanediol [cytosol] <-> R R 2 3 Butanediol [extracellular space]

7. Cadmium transport out via ABC system, EC 3.6.3.46
   ATP [cytosol] + Cadmium [cytosol] + H2O [cytosol] -> ADP [cytosol] + H+ [cytosol] + Phosphate [cytosol] + Cadmium [extracellular space]
   Genes: WP_067186647.1

8. Cadminum transport out via antiport
   Cadmium [cytosol] + H+ [extracellular space] + Potassium [extracellular space] -> H+ [cytosol] + Potassium [cytosol] + Cadmium [extracellular space]
   Genes: WP_067182444.1

9. Choline sulfate transport in via ABC system
   ATP [cytosol] + H2O [cytosol] + Choline sulfate [extracellular space] -> ADP [cytosol] + H+ [cytosol] + Phosphate [cytosol] + Choline sulfate [cytosol]

10. Cobalt (Co+2) transport via diffusion (extracellular to cytoplasm)
   Co2+ [cytosol] <-> Co2+ [extracellular space]
   Genes: WP_067180904.1

11. Cytosine transport in via proton symport
   Cytosine [extracellular space] + H+ [extracellular space] -> Cytosine [cytosol] + H+ [cytosol]

12. Cytidine transport in via proton symport
   Cytidine [extracellular space] + H+ [extracellular space] -> Cytidine [cytosol] + H+ [cytosol]
   Genes: WP_067107239.1

13. Diacetyl transport out via proton antiport
   H+ [extracellular space] + Diacetyl [cytosol] -> H+ [cytosol] + Diacetyl [extracellular space]

14. Iron (II) transport via ABC system
   ATP [cytosol] + H2O [cytosol] + Fe2+ [extracellular space] -> ADP [cytosol] + Fe2+ [cytosol] + H+ [cytosol] + Phosphate [cytosol]
   Genes: WP_067180253.1 or WP_067181082.1

15. Folate transport via proton simport
   H+ [extracellular space] + Folate [extracellular space] <-> H+ [cytosol] + Folate [cytosol]

16. D-fructose transport via PEP:Pyr PTS
   Phosphoenolpyruvate [cytosol] + D-Fructose [extracellular space] -> D-Fructose 1-phosphate [cytosol] + Pyruvate [cytosol]
   Genes: WP_067108822.1

17. Fumarate reversible transport via symport
   Fumarate [extracellular space] + H+ [extracellular space] <-> Fumarate [cytosol] + H+ [cytosol]
   Genes: WP_067181730.1 or WP_067181885.1

18. Galactitol transport via PEP:Pyr PTS
   Phosphoenolpyruvate [cytosol] + Galactitol [extracellular space] -> Galactitol 1-phosphate [cytosol] + Pyruvate [cytosol]

19. D-galacturonate transport via proton symport, reversible
   D-Galacturonate [extracellular space] + H+ [extracellular space] <-> D-Galacturonate [cytosol] + H+ [cytosol]
   Genes: WP_067182673.1

20. D-glucuronate transport via proton symport, reversible
   D-Glucuronate [extracellular space] + H+ [extracellular space] <-> D-Glucuronate [cytosol] + H+ [cytosol]
   Genes: WP_067182673.1

21. Glucan transport via ATP transporter
   ATP [cytosol] + H2O [cytosol] + Beta-1,3/1,4-glucan (Barley, n=6, Glc beta1->3,4 Glc) [extracellular space] -> ADP [cytosol] + H+ [cytosol] + Phosphate [cytosol] + Beta-1,3/1,4-glucan (Barley, n=6, Glc beta1->3,4 Glc) [cytosol]

22. Glucan transport via ATP transporter
   ATP [cytosol] + H2O [cytosol] + Beta-1,3/1,4-glucan (Barley, n=4, Glc beta1->3,4 Glc) [extracellular space] -> ADP [cytosol] + H+ [cytosol] + Phosphate [cytosol] + Beta-1,3/1,4-glucan (Barley, n=4, Glc beta1->3,4 Glc) [cytosol]

23. L glutamate transport via proton symport  reversible
   L-Glutamate [extracellular space] + H+ [extracellular space] <-> L-Glutamate [cytosol] + H+ [cytosol]
   Genes: WP_067179785.1 or WP_067181885.1

24. Na+/glutamate symport
   L-Glutamate [extracellular space] + Sodium [extracellular space] -> L-Glutamate [cytosol] + Sodium [cytosol]
   Genes: WP_067181885.1

25. Glycine transport via ABC system
   ATP [cytosol] + H2O [cytosol] + Glycine [periplasm] -> ADP [cytosol] + Glycine [cytosol] + H+ [cytosol] + Phosphate [cytosol]
   Genes: WP_067179823.1 and WP_067179828.1 and WP_067186771.1

26. Glycine betaine transport via proton symport, reversible
   Glycine betaine [extracellular space] + H+ [extracellular space] <-> Glycine betaine [cytosol] + H+ [cytosol]

27. Hexadecanoate transport via proton symport
   H+ [periplasm] + Hexadecanoate (n-C16:0) [periplasm] -> H+ [cytosol] + Hexadecanoate (n-C16:0) [cytosol]
   Genes: WP_067186392.1

28. Potassium ABC transporter, EC 3.6.3.12
   ATP [cytosol] + H2O [cytosol] + Potassium [extracellular space] -> ADP [cytosol] + H+ [cytosol] + Potassium [cytosol] + Phosphate [cytosol]
   Genes: WP_067179874.1 and WP_067179877.1 and WP_067179880.1

29. Potassium transport via uniport (facilitated diffusion)
   Potassium [extracellular space] -> Potassium [cytosol]
   Genes: WP_067106266.1

30. Laminoribiose transport via ABC-transporter
   ATP [cytosol] + H2O [cytosol] + Laminaribiose [extracellular space] -> ADP [cytosol] + H+ [cytosol] + Phosphate [cytosol] + Laminaribiose [cytosol]

31. L malate reversible transport via proton symport
   H+ [extracellular space] + L-Malate [extracellular space] <-> H+ [cytosol] + L-Malate [cytosol]
   Genes: WP_067181730.1 or WP_067181885.1

32. Malate transport via diffusion (periplasm to cytosol)
   H+ [periplasm] + L-Malate [periplasm] <-> H+ [cytosol] + L-Malate [cytosol]

33. Magnesium transport in/out via permease (no H+)
   Magnesium [extracellular space] -> Magnesium [cytosol]
   Genes: WP_067180904.1 or WP_067183039.1

34. Manganese transport in via proton symport
   H+ [extracellular space] + Mn2+ [extracellular space] -> H+ [cytosol] + Mn2+ [cytosol]

35. Sodium proton antiporter (H:NA is 2)
   Sodium [cytosol] + 2 H+ [extracellular space] -> 2 H+ [cytosol] + Sodium [extracellular space]
   Genes: WP_067185686.1

36. Nickel transport via ABC system, EC 3.6.3.24
   ATP [cytosol] + H2O [cytosol] + Nickel [extracellular space] -> ADP [cytosol] + H+ [cytosol] + Nickel [cytosol] + Phosphate [cytosol]

37. Pdima translocase
   Phthiocerol dimycocerosate A (Mtb) [cytosol] -> Phthiocerol dimycocerosate A (Mtb) [extracellular space]

38. Phosphate transport via ABC system, EC 3.6.3.27
   ATP [cytosol] + H2O [cytosol] + Phosphate [extracellular space] -> ADP [cytosol] + H+ [cytosol] + 2 Phosphate [cytosol]
   Genes: WP_082737228.1

39. Nicotinamide riboside transport into periplasm
   N Ribosylnicotinamide C11H15N2O5 [extracellular space] -> N Ribosylnicotinamide C11H15N2O5 [periplasm]

40. Nicotinamide riboside transport
   N Ribosylnicotinamide C11H15N2O5 [periplasm] -> N Ribosylnicotinamide C11H15N2O5 [cytosol]
   Genes: WP_067185824.1

41. SKMt2
   H+ [extracellular space] + Shikimate [extracellular space] <-> H+ [cytosol] + Shikimate [cytosol]
   Genes: WP_067187050.1

42. Sulfate transport in via proton symport
   H+ [extracellular space] + Sulfate [extracellular space] -> H+ [cytosol] + Sulfate [cytosol]
   Genes: WP_037446394.1

43. Sulfur diffusion
   Sulfur [extracellular space] <-> Sulfur [cytosol]
   Genes: none (spontaneous)

44. Thymidine transport in via proton symport
   H+ [extracellular space] + Thymidine [extracellular space] -> H+ [cytosol] + Thymidine [cytosol]
   Genes: WP_067107239.1

45. Citrate transport in via Zn complex
   Citrate [extracellular space] + H+ [extracellular space] + Zinc [extracellular space] -> Citrate [cytosol] + H+ [cytosol] + Zinc [cytosol]

46. Zinc transport out via antiport
   Zinc [cytosol] + H+ [extracellular space] + Potassium [extracellular space] -> H+ [cytosol] + Potassium [cytosol] + Zinc [extracellular space]
   Genes: WP_067182444.1

47. Copper transport via ABC system, EC 3.6.3.4
   ATP [cytosol] + H2O [cytosol] + Cu2+ [extracellular space] -> ADP [cytosol] + Cu2+ [cytosol] + H+ [cytosol] + Phosphate [cytosol]
   Genes: WP_067184027.1

48. Copper export via ATPase, EC 3.6.3.4
   ATP [cytosol] + Cu2+ [cytosol] + H2O [cytosol] -> ADP [cytosol] + H+ [cytosol] + Phosphate [cytosol] + Cu2+ [extracellular space]
   Genes: WP_067179659.1 or WP_067184027.1 or WP_067186608.1

Subsystem: Transport